D-glycero-D-manno-heptose 7-phosphate biosynthesis in Methanococcus aeolicus Nankai-3

Class: Carbohydrate biosynthesis. Proteins placed by automatic annotation (unreviewed entries).

Sub-pathway: D-glycero-alpha-D-manno-heptose 7-phosphate and D-glycero-beta-D-manno-heptose 7-phosphate from sedoheptulose 7-phosphate
Step 1 of 1: D-sedoheptulose-7-phosphate isomerase (EC 5.3.1.28). Genes: gmhA (Maeo_0402, A6UU16)
  2 D-sedoheptulose 7-phosphate = D-glycero-alpha-D-manno-heptose 7-phosphate + D-glycero-beta-D-manno-heptose 7-phosphate [RHEA:27489]
